SLC5A3
Organism: Homo sapiens
Evidence: text mining, prediction, high-throughput screens or automatic expansion of pathway diagrams; not curated as such by hand
Identifier: P53794
Protein name: Sodium/myo-inositol cotransporter

Text-mined or predicted regulation:
- NFAT5 (Nuclear factor of activated T-cells 5) induces transcription of SLC5A3 [ExTRI; PMID 18202099]
- Transcription factors without a cited paper, each regulates transcription of SLC5A3: CTCF, E2F4, EGR1, FOXA1, GATA3, RUNX1 [PAZAR, DoRothEA confidence D]; NRF1 [ReMap, DoRothEA confidence D]